# Lipid metabolism > fatty acid biosynthesis > mitochondrial fatty acid synthase (mtFAS) system > enoyl-ACP reductase (mtER)

Organism: Aegilops tauschii
Source: MapMan bin assignment (PLAZA 5.0)

Genes assigned to this bin (1):
- AET5Gv20398900

Identifier: 5.1.5.7
Parent bin: Lipid metabolism > fatty acid biosynthesis > mitochondrial fatty acid synthase (mtFAS) system
